One subsystem of Path2Models BMID000000141663, a genome-scale metabolic model of Cronobacter turicensis (strain DSM 18703 / LMG 23827 / z3032): 24 reactions and 33 genes.
The model assigns no subsystems; reactions are grouped by the KEGG pathway of their KEGG reaction, so a group may be only a fragment of its pathway. Arrows are two-way because the pipeline did not curate directions.

1. R03898, EC 4.2.1.35
   H2O + citraconate(2-) <-> D-erythro-3-methylmalate(2-)  (intracellular)
   Genes: CTU_07040 or CTU_07050
   KEGG R03898

2. (2R,3S)-3-methylmalate:NAD+ oxidoreductase, EC 1.1.1.85, 1.1.1.n5
   NADH(2-) + CO(2) + 2-oxobutanoate <-> D-erythro-3-methylmalate(2-) + NAD(+)  (intracellular)
   Genes: CTU_07060
   KEGG R00994

3. 3-Isopropylmalate:NAD+ oxidoreductase, EC 1.1.1.85
   H(+) + NADH(2-) + (2S)-2-isopropyl-3-oxosuccinate(2-) <-> NAD(+) + (2R,3S)-3-isopropylmalate(2-)  (intracellular)
   Genes: CTU_07060 or MetaCyc_GI0P_740_MONOMER
   KEGG R04426

4. 3-Isopropylmalate hydro-lyase, EC 4.2.1.33
   (2R,3S)-3-isopropylmalate(2-) <-> 2-isopropylmaleate(2-) + H2O  (intracellular)
   Genes: CTU_07040 or CTU_07050 or MetaCyc_GI0P_738_MONOMER or MetaCyc_GI0P_739_MONOMER
   KEGG R04001

5. 2-Isopropylmalate hydro-lyase, EC 4.2.1.33
   (2S)-2-isopropylmalate(2-) <-> 2-isopropylmaleate(2-) + H2O  (intracellular)
   Genes: CTU_07040 or CTU_07050 or MetaCyc_GI0P_738_MONOMER or MetaCyc_GI0P_739_MONOMER
   KEGG R03968

6. L-leucine:NAD+ oxidoreductase (deaminating), EC 1.4.1.9
   H(+) + NADH(2-) + NH4(+) + 4-methyl-2-oxopentanoate <-> L-leucine zwitterion + H2O + NAD(+)  (intracellular)
   Genes: CTU_02090
   KEGG R01088

7. L-Leucine:2-oxoglutarate aminotransferase, EC 2.6.1.42, 2.6.1.6, 2.6.1.67
   4-methyl-2-oxopentanoate + L-glutamate <-> L-leucine zwitterion + 2-oxoglutarate  (intracellular)
   Genes: CTU_02090 or MetaCyc_GI0P_217_MONOMER
   KEGG R01090

8. L-Valine:2-oxoglutarate aminotransferase, EC 2.6.1.42, 2.6.1.6
   3-methyl-2-oxobutanoate + L-glutamate <-> L-valine zwitterion + 2-oxoglutarate  (intracellular)
   Genes: CTU_02090 or CTU_29160 or CTU_40810 or MetaCyc_GI0P_217_MONOMER
   KEGG R01214

9. L-Isoleucine:2-oxoglutarate aminotransferase, EC 2.6.1.42, 2.6.1.67
   2-oxoglutarate + L-isoleucine zwitterion <-> (S)-3-methyl-2-oxovalerate + L-glutamate  (intracellular)
   Genes: CTU_02090 or MetaCyc_GI0P_217_MONOMER
   KEGG R02199

10. (R)-2,3-Dihydroxy-3-methylpentanoate hydro-lyase, EC 4.2.1.9
   H2O + (S)-3-methyl-2-oxovalerate <-> (2R,3R)-2,3-dihydroxy-3-methylpentanoate  (intracellular)
   Genes: CTU_02100 or CTU_06580 or MetaCyc_GI0P_218_MONOMER or MetaCyc_GI0P_692_MONOMER
   KEGG R05070

11. (R)-2,3-Dihydroxy-3-methylpentanoate:NADP+ oxidoreductase (isomerizing), EC 1.1.1.86
   H(+) + (R)-3-hydroxy-3-methyl-2-oxopentanoate + NADPH <-> (2R,3R)-2,3-dihydroxy-3-methylpentanoate + NADP(+)  (intracellular)
   Genes: CTU_02130
   KEGG R05068

12. (R)-2,3-Dihydroxy-3-methylbutanoate:NADP+ oxidoreductase (isomerizing), EC 1.1.1.86
   H(+) + 3-hydroxy-3-methyl-2-oxobutanoate + NADPH <-> NADP(+) + 2,3-dihydroxy-3-methylbutanoate  (intracellular)
   Genes: CTU_02130
   KEGG R04440

13. 2,3-Dihydroxy-3-methylbutanoate hydro-lyase, EC 4.2.1.9
   2,3-dihydroxy-3-methylbutanoate <-> H2O + 3-methyl-2-oxobutanoate  (intracellular)
   Genes: CTU_02100 or CTU_06580 or MetaCyc_GI0P_218_MONOMER or MetaCyc_GI0P_692_MONOMER
   KEGG R01209, R04441

14. acetyl-CoA:3-methyl-2-oxobutanoate C-acetyltransferase (thioester-hydrolysing, carboxymethyl-forming), EC 2.3.3.13, 4.1.3.12
   H2O + acetyl-CoA(4-) + 3-methyl-2-oxobutanoate <-> H(+) + CoA + (2S)-2-isopropylmalate(2-)  (intracellular)
   Genes: CTU_07070 or MetaCyc_GI0P_741_MONOMER
   KEGG R01213

15. L-Valine:pyruvate aminotransferase, EC 2.6.1.66
   3-methyl-2-oxobutanoate + L-alanine zwitterion <-> L-valine zwitterion + pyruvate  (intracellular)
   Genes: CTU_29160 or CTU_40810 or CTU_02090 or MetaCyc_GI0P_4181_MONOMER
   KEGG R01215

16. pyruvate:2-oxobutanoate acetaldehydetransferase (decarboxylating), EC 2.2.1.6, 4.1.3.18
   H(+) + 2-oxobutanoate + pyruvate <-> (S)-2-hydroxy-2-ethyl-3-oxobutanoate + CO(2)  (intracellular)
   Genes: CTU_02070 or CTU_02080 or CTU_07110 or CTU_07120 or CTU_29870 or MetaCyc_GI0P_215_MONOMER or MetaCyc_GI0P_216_MONOMER or MetaCyc_GI0P_273_MONOMER or MetaCyc_GI0P_745_MONOMER or MetaCyc_GI0P_746_MONOMER or MetaCyc_GI0P_939_MONOMER or MetaCyc_GI0P_3057_MONOMER
   KEGG R08648

17. (S)-2-Aceto-2-hydroxybutanoate:NADP+ oxidoreductase (isomerizing), EC 1.1.1.86, 5.4.99.3
   (S)-2-hydroxy-2-ethyl-3-oxobutanoate <-> (R)-3-hydroxy-3-methyl-2-oxopentanoate  (intracellular)
   Genes: CTU_02130
   KEGG R05069

18. pyruvate:pyruvate acetaldehydetransferase (decarboxylating), EC 2.2.1.6, 4.1.3.18
   H(+) + 2 pyruvate <-> CO(2) + 2-acetyllactate  (intracellular)
   Genes: CTU_02070 or CTU_02080 or CTU_07110 or CTU_07120 or CTU_29870 or MetaCyc_GI0P_215_MONOMER or MetaCyc_GI0P_216_MONOMER or MetaCyc_GI0P_273_MONOMER or MetaCyc_GI0P_745_MONOMER or MetaCyc_GI0P_746_MONOMER or MetaCyc_GI0P_939_MONOMER or MetaCyc_GI0P_3057_MONOMER
   KEGG R00006, R00226

19. 2-Acetolactate methylmutase, EC 1.1.1.86, 5.4.99.3
   3-hydroxy-3-methyl-2-oxobutanoate <-> 2-acetyllactate  (intracellular)
   Genes: CTU_02130
   KEGG R03052, R05071

20. R01652, EC 1.1.1.85
   H(+) + (2S)-2-isopropyl-3-oxosuccinate(2-) <-> CO(2) + 4-methyl-2-oxopentanoate  (intracellular)
   Genes: CTU_07060
   KEGG R01652

21. L-Valine:NAD+ oxidoreductase(deaminating), EC 1.4.1.23, 1.4.1.9
   H(+) + NADH(2-) + NH4(+) + 3-methyl-2-oxobutanoate <-> L-valine zwitterion + H2O + NAD(+)  (intracellular)
   Genes: CTU_02090 or CTU_29160 or CTU_40810
   KEGG R01434

22. L-Isoleucine:NAD+ oxidoreductase(deaminating), EC 1.4.1.9
   H2O + L-isoleucine zwitterion + NAD(+) <-> H(+) + NADH(2-) + NH4(+) + (S)-3-methyl-2-oxovalerate  (intracellular)
   Genes: CTU_02090
   KEGG R02196

23. L-threonine ammonia-lyase (2-oxobutanoate-forming), EC 4.3.1.19
   NH4(+) + 2-oxobutanoate <-> L-threonine zwitterion  (intracellular)
   Genes: CTU_02110 or MetaCyc_GI0P_219_MONOMER or MetaCyc_GI0P_3442_MONOMER
   KEGG R00996

24. (R)-2-Methylmalate hydro-lyase, EC 4.2.1.35
   H2O + citraconate(2-) <-> D-citramalate(2-)  (intracellular)
   Genes: CTU_07040 or CTU_07050
   KEGG R03896

Subsystem: Valine, leucine and isoleucine biosynthesis